A KEGG organism pathway
Organism: Corynebacterium lactis (Prokaryotes > Bacteria > Actinomycetota > Corynebacterium)
The steps and any description are KEGG's general ones. This genome's genes are matched to them by orthology.

Reaction sequence 1 (genes listed for only part of it)
(1) Palmitoyl-CoA => trans-Hexadec-2-enoyl-CoA. Palmitoyl-CoA + FAD <=> trans-Hexadec-2-enoyl-CoA + FADH2 (R01279, EC 1.3.3.6, 1.3.8.7). Catalysed by acyl-CoA oxidase: CLAC_01150; acyl-CoA dehydrogenase: CLAC_10760.
(2) trans-Hexadec-2-enoyl-CoA <=> (S)-3-Hydroxyhexadecanoyl-CoA. (S)-3-Hydroxyhexadecanoyl-CoA <=> trans-Hexadec-2-enoyl-CoA + H2O (R04738, EC 4.2.1.17). Catalysed by enoyl-CoA hydratase: CLAC_11360; 3-hydroxyacyl-CoA dehydrogenase / enoyl-CoA hydratase / 3-hydroxybutyryl-CoA epimerase: CLAC_11665.
(3) (S)-3-Hydroxyhexadecanoyl-CoA <=> 3-Oxopalmitoyl-CoA. (S)-3-Hydroxyhexadecanoyl-CoA + NAD+ <=> 3-Oxopalmitoyl-CoA + NADH + H+ (R04737, EC 1.1.1.35). Catalysed by 3-hydroxyacyl-CoA dehydrogenase / enoyl-CoA hydratase / 3-hydroxybutyryl-CoA epimerase: CLAC_11665.
(4) 3-Oxopalmitoyl-CoA <=> Tetradecanoyl-CoA + Acetyl-CoA. Reaction R03991. No gene is listed for this step.
(5) Tetradecanoyl-CoA => trans-Tetradec-2-enoyl-CoA. Tetradecanoyl-CoA + FAD <=> trans-Tetradec-2-enoyl-CoA + FADH2 (R03990, EC 1.3.3.6, 1.3.8.7). Catalysed by acyl-CoA oxidase: CLAC_01150; acyl-CoA dehydrogenase: CLAC_10760.
(6) trans-Tetradec-2-enoyl-CoA <=> (S)-3-Hydroxytetradecanoyl-CoA. (S)-3-Hydroxytetradecanoyl-CoA <=> trans-Tetradec-2-enoyl-CoA + H2O (R04740, EC 4.2.1.17). Catalysed by enoyl-CoA hydratase: CLAC_11360; 3-hydroxyacyl-CoA dehydrogenase / enoyl-CoA hydratase / 3-hydroxybutyryl-CoA epimerase: CLAC_11665.
(7) (S)-3-Hydroxytetradecanoyl-CoA <=> 3-Oxotetradecanoyl-CoA. (S)-3-Hydroxytetradecanoyl-CoA + NAD+ <=> 3-Oxotetradecanoyl-CoA + NADH (R04739, EC 1.1.1.35). Catalysed by 3-hydroxyacyl-CoA dehydrogenase / enoyl-CoA hydratase / 3-hydroxybutyryl-CoA epimerase: CLAC_11665.
(8) 3-Oxotetradecanoyl-CoA <=> Lauroyl-CoA + Acetyl-CoA. Reaction R03858. No gene is listed for this step.
(9) Lauroyl-CoA => 2-trans-Dodecenoyl-CoA. Lauroyl-CoA + FAD <=> 2-trans-Dodecenoyl-CoA + FADH2 (R03857, EC 1.3.3.6, 1.3.8.7). Catalysed by acyl-CoA oxidase: CLAC_01150; acyl-CoA dehydrogenase: CLAC_10760.
(10) 2-trans-Dodecenoyl-CoA <=> (S)-3-Hydroxydodecanoyl-CoA. (S)-3-Hydroxydodecanoyl-CoA <=> 2-trans-Dodecenoyl-CoA + H2O (R04170, EC 4.2.1.17). Catalysed by enoyl-CoA hydratase: CLAC_11360; 3-hydroxyacyl-CoA dehydrogenase / enoyl-CoA hydratase / 3-hydroxybutyryl-CoA epimerase: CLAC_11665.
(11) (S)-3-Hydroxydodecanoyl-CoA <=> 3-Oxododecanoyl-CoA. (S)-3-Hydroxydodecanoyl-CoA + NAD+ <=> 3-Oxododecanoyl-CoA + NADH + H+ (R04741, EC 1.1.1.35). Catalysed by 3-hydroxyacyl-CoA dehydrogenase / enoyl-CoA hydratase / 3-hydroxybutyryl-CoA epimerase: CLAC_11665.
(12) 3-Oxododecanoyl-CoA <=> Decanoyl-CoA + Acetyl-CoA. Reaction R04742. No gene is listed for this step.
(13) Decanoyl-CoA => trans-Dec-2-enoyl-CoA. Decanoyl-CoA + FAD <=> trans-Dec-2-enoyl-CoA + FADH2 (R04754, EC 1.3.3.6, 1.3.8.7). Catalysed by acyl-CoA oxidase: CLAC_01150; acyl-CoA dehydrogenase: CLAC_10760.
(14) trans-Dec-2-enoyl-CoA <=> (S)-Hydroxydecanoyl-CoA. (S)-Hydroxydecanoyl-CoA <=> trans-Dec-2-enoyl-CoA + H2O (R04744, EC 4.2.1.17). Catalysed by enoyl-CoA hydratase: CLAC_11360; 3-hydroxyacyl-CoA dehydrogenase / enoyl-CoA hydratase / 3-hydroxybutyryl-CoA epimerase: CLAC_11665.
(15) (S)-Hydroxydecanoyl-CoA <=> 3-Oxodecanoyl-CoA. Reaction R04743. No gene is listed for this step.
(16) 3-Oxodecanoyl-CoA <=> Octanoyl-CoA + Acetyl-CoA. Reaction R03778. No gene is listed for this step.
(17) Octanoyl-CoA => trans-Oct-2-enoyl-CoA. Octanoyl-CoA + FAD <=> trans-Oct-2-enoyl-CoA + FADH2 (R03777, EC 1.3.3.6, 1.3.8.7). Catalysed by acyl-CoA oxidase: CLAC_01150; acyl-CoA dehydrogenase: CLAC_10760.
(18) trans-Oct-2-enoyl-CoA <=> (S)-3-Hydroxyoctanoyl-CoA. (S)-3-Hydroxyoctanoyl-CoA <=> trans-Oct-2-enoyl-CoA + H2O (R04746, EC 4.2.1.17). Catalysed by enoyl-CoA hydratase: CLAC_11360; 3-hydroxyacyl-CoA dehydrogenase / enoyl-CoA hydratase / 3-hydroxybutyryl-CoA epimerase: CLAC_11665.
(19) (S)-3-Hydroxyoctanoyl-CoA <=> 3-Oxooctanoyl-CoA. (S)-3-Hydroxyoctanoyl-CoA + NAD+ <=> 3-Oxooctanoyl-CoA + NADH + H+ (R04745, EC 1.1.1.35). Catalysed by 3-hydroxyacyl-CoA dehydrogenase / enoyl-CoA hydratase / 3-hydroxybutyryl-CoA epimerase: CLAC_11665.
(20) 3-Oxooctanoyl-CoA <=> Hexanoyl-CoA + Acetyl-CoA. Reaction R04747. No gene is listed for this step.
(21) Hexanoyl-CoA => trans-Hex-2-enoyl-CoA. Hexanoyl-CoA + FAD <=> trans-Hex-2-enoyl-CoA + FADH2 (R04751, EC 1.3.3.6, 1.3.8.7). Catalysed by acyl-CoA oxidase: CLAC_01150; acyl-CoA dehydrogenase: CLAC_10760.
(22) trans-Hex-2-enoyl-CoA <=> (S)-Hydroxyhexanoyl-CoA. (S)-Hydroxyhexanoyl-CoA <=> trans-Hex-2-enoyl-CoA + H2O (R04749, EC 4.2.1.17). Catalysed by enoyl-CoA hydratase: CLAC_11360; 3-hydroxyacyl-CoA dehydrogenase / enoyl-CoA hydratase / 3-hydroxybutyryl-CoA epimerase: CLAC_11665.
(23) (S)-Hydroxyhexanoyl-CoA <=> 3-Oxohexanoyl-CoA. (S)-Hydroxyhexanoyl-CoA + NAD+ <=> 3-Oxohexanoyl-CoA + NADH + H+ (R04748, EC 1.1.1.35). Catalysed by 3-hydroxyacyl-CoA dehydrogenase / enoyl-CoA hydratase / 3-hydroxybutyryl-CoA epimerase: CLAC_11665.
(24) 3-Oxohexanoyl-CoA <=> Butanoyl-CoA + Acetyl-CoA. Acetyl-CoA + Butanoyl-CoA <=> CoA + 3-Oxohexanoyl-CoA (R01177, EC 2.3.1.9). Catalysed by acetyl-CoA C-acetyltransferase: CLAC_10390, CLAC_02660, CLAC_11660.
(25) Butanoyl-CoA => Crotonoyl-CoA. Butanoyl-CoA + FAD <=> FADH2 + Crotonoyl-CoA (R01175, EC 1.3.3.6, 1.3.8.7). Catalysed by acyl-CoA oxidase: CLAC_01150; acyl-CoA dehydrogenase: CLAC_10760.
(26) Crotonoyl-CoA <=> (S)-3-Hydroxybutanoyl-CoA. (S)-3-Hydroxybutanoyl-CoA <=> Crotonoyl-CoA + H2O (R03026, EC 4.2.1.17). Catalysed by enoyl-CoA hydratase: CLAC_11360; 3-hydroxyacyl-CoA dehydrogenase / enoyl-CoA hydratase / 3-hydroxybutyryl-CoA epimerase: CLAC_11665.
(27) (S)-3-Hydroxybutanoyl-CoA <=> Acetoacetyl-CoA. (S)-3-Hydroxybutanoyl-CoA + NAD+ <=> Acetoacetyl-CoA + NADH + H+ (R01975, EC 1.1.1.35). Catalysed by 3-hydroxyacyl-CoA dehydrogenase / enoyl-CoA hydratase / 3-hydroxybutyryl-CoA epimerase: CLAC_11665.
(28) Acetoacetyl-CoA <=> Acetyl-CoA. 2 Acetyl-CoA <=> CoA + Acetoacetyl-CoA (R00238, EC 2.3.1.9). Catalysed by acetyl-CoA C-acetyltransferase: CLAC_10390, CLAC_02660, CLAC_11660.

Further reactions
- Hexadecanoic acid <=> Palmitoyl-CoA. ATP + Hexadecanoic acid + CoA <=> AMP + Palmitoyl-CoA + Diphosphate (R01280, EC 6.2.1.3). Catalysed by long-chain-fatty-acid---CoA ligase: CLAC_01350, CLAC_10195, CLAC_08565.
- (S)-3-Hydroxybutanoyl-CoA <=> (R)-3-Hydroxybutanoyl-CoA (R03276, EC 5.1.2.3). Catalysed by 3-hydroxyacyl-CoA dehydrogenase / enoyl-CoA hydratase / 3-hydroxybutyryl-CoA epimerase: CLAC_11665.
- Glutaryl-CoA => Crotonoyl-CoA. Glutaryl-CoA + FAD <=> FADH2 + Crotonoyl-CoA + CO2 (R02487, EC 1.3.8.6). Catalysed by glutaryl-CoA dehydrogenase: CLAC_11245, CLAC_11375.
- Primary alcohol <=> Aldehyde. Primary alcohol + NAD+ <=> Aldehyde + NADH + H+ (R00623, EC 1.1.1.1). Catalysed by alcohol dehydrogenase, propanol-preferring: CLAC_11425.

The pathway described above: Fatty acid degradation - Corynebacterium lactis
KEGG pathway clw00071
Class: Metabolism > Lipid metabolism

Modules complete in this genome
- beta-Oxidation, acyl-CoA synthesis (M00086)
